Organism: Acinetobacter lanii. Proteins placed by automatic annotation (unreviewed entries).

Member: ribonucleoside-diphosphate reductase (EC 1.17.4.1). Genes: G8D99_03300 (A0A6G8S1Z3)
  a 2'-deoxyribonucleoside 5'-diphosphate + [thioredoxin]-disulfide + H2O = a ribonucleoside 5'-diphosphate + [thioredoxin]-dithiol [RHEA:23252]
Other members. Genes: G8D99_03295 (A0A6G8S201)

Pathway: DNA replication (genetic information processing) in Acinetobacter lanii.
